Butanoate metabolism - Corynebacterium heidelbergense
KEGG pathway chei00650
Organism: Corynebacterium heidelbergense (Prokaryotes > Bacteria > Actinomycetota > Corynebacterium)
Derived from the reference map by orthology, which does not show that the pathway is active here.
Class: Metabolism > Carbohydrate metabolism

[GABA (gamma-Aminobutyrate) shunt (module M00027, partly present)]
1. L-Glutamate => 4-Aminobutanoate. Reaction R00261. No gene is listed for this step.
2. 4-Aminobutanoate <=> Succinate semialdehyde. 4-Aminobutanoate + 2-Oxoglutarate <=> Succinate semialdehyde + L-Glutamate (R01648, EC 2.6.1.19). Catalysed by 4-aminobutyrate aminotransferase / (S)-3-amino-2-methylpropionate transaminase / 5-aminovalerate transaminase: gabT (CHEID_06285).
3. Succinate semialdehyde => Succinate. Succinate semialdehyde + NAD+ + H2O <=> Succinate + NADH + H+ (R00713, EC 1.2.1.16). Catalysed by succinate-semialdehyde dehydrogenase / glutarate-semialdehyde dehydrogenase: gabD1 (CHEID_00245), davD (CHEID_02600), gabD2 (CHEID_06295), gabD3 (CHEID_07710). Alternatively: Succinate semialdehyde + NADP+ + H2O <=> Succinate + NADPH + H+ (R00714, EC 1.2.1.16, 1.2.1.79). Catalysed by succinate-semialdehyde dehydrogenase / glutarate-semialdehyde dehydrogenase: gabD1, davD, gabD2, gabD3.

[Further reactions]
  Acetyl-CoA <=> Acetoacetyl-CoA. 2 Acetyl-CoA <=> CoA + Acetoacetyl-CoA (R00238, EC 2.3.1.9). Catalysed by acetyl-CoA C-acetyltransferase: fadA (CHEID_00855), fadI (CHEID_04425), CHEID_08070.
  Succinate <=> Fumarate. Quinone + Succinate <=> Hydroquinone + Fumarate (R02164, EC 1.3.5.1). Catalysed by succinate dehydrogenase flavoprotein subunit: frdA (CHEID_09490); succinate dehydrogenase iron-sulfur subunit: frdB (CHEID_09485); succinate dehydrogenase cytochrome b subunit: CHEID_09495.
  Pyruvate => (S)-2-Acetolactate. (S)-2-Acetolactate + CO2 <=> 2 Pyruvate (R00226, EC 2.2.1.6). Catalysed by acetolactate synthase I/II/III large subunit: CHEID_06290, ilvB (CHEID_06585); acetolactate synthase I/III small subunit: ilvH (CHEID_06580).
  (S)-2-Acetolactate => (R)-Acetoin. (S)-2-Acetolactate <=> (R)-Acetoin + CO2 (R02948, EC 4.1.1.5). Catalysed by acetolactate decarboxylase: alsD (CHEID_00800).
  Crotonoyl-CoA <=> (S)-3-Hydroxybutanoyl-CoA. (S)-3-Hydroxybutanoyl-CoA <=> Crotonoyl-CoA + H2O (R03026, EC 4.2.1.17). Catalysed by enoyl-CoA hydratase: echA1 (CHEID_02005); 3-hydroxyacyl-CoA dehydrogenase / enoyl-CoA hydratase / 3-hydroxybutyryl-CoA epimerase: fadJ (CHEID_00850).
  (S)-3-Hydroxybutanoyl-CoA <=> Acetoacetyl-CoA. (S)-3-Hydroxybutanoyl-CoA + NAD+ <=> Acetoacetyl-CoA + NADH + H+ (R01975, EC 1.1.1.35). Catalysed by 3-hydroxyacyl-CoA dehydrogenase / enoyl-CoA hydratase / 3-hydroxybutyryl-CoA epimerase: fadJ.
  (S)-3-Hydroxybutanoyl-CoA <=> Acetoacetyl-CoA. (S)-3-Hydroxybutanoyl-CoA + NADP+ <=> Acetoacetyl-CoA + NADPH + H+ (R01976, EC 1.1.1.157). Catalysed by 3-hydroxybutyryl-CoA dehydrogenase: fadB2 (CHEID_03435).
  (S)-3-Hydroxybutanoyl-CoA <=> (R)-3-Hydroxybutanoyl-CoA (R03276, EC 5.1.2.3). Catalysed by 3-hydroxyacyl-CoA dehydrogenase / enoyl-CoA hydratase / 3-hydroxybutyryl-CoA epimerase: fadJ.
  Succinyl-CoA <=> Succinate. Succinyl-CoA + Acetate <=> Acetyl-CoA + Succinate (R10343, EC 2.8.3.18). Catalysed by succinyl-CoA:acetate CoA-transferase: cat1 (CHEID_01950).
